MapMan bin: Vesicle trafficking > endocytic trafficking > clathrin-independent machinery > adapter protein (Flotillin)
Species: Lotus japonicus
Database: MapMan bin assignment (MapMan store resource 543)
Identifier: 22.3.4.1
Parent bin: Vesicle trafficking > endocytic trafficking > clathrin-independent machinery

Genes assigned to this bin (3):
- lotjagi1g1v0381100
- lotjagi1g1v0380900
- lotjagi1g1v0381000
